One subsystem of AGORA2 Eubacterium limosum DSM 20543, a genome-scale metabolic model of Eubacterium limosum DSM 20543, version 2.01: 4 reactions and 8 genes.

1. 5aizc decarboxylase, EC 4.1.1.21
   5-amino-1-(5-phospho-D-ribosyl)imidazole-4-carboxylate + H+ → 5-amino-1-(5-phospho-D-ribosyl)imidazole + CO2  (cytosol)
   Genes: (unknown gene and purE [B2M23_RS13590]) or purE [B2M23_RS13590]

2. 5-Nucleotidase (IMP), EC 3.1.3.5, 3.1.3.99
   H2O + IMP → Inosine + phosphate  (cytosol)
   Genes: B2M23_RS11915 or B2M23_RS09025 or B2M23_RS13385 or B2M23_RS00405

3. Xanthine phosphoribosyltransferase, reversible, EC 2.4.2.22, 2.4.2.8
   Diphosphate + Xanthosine 5-phosphate ⇌ 5-Phospho-alpha-D-ribose 1-diphosphate + Xanthine  (cytosol)
   Genes: hpt [B2M23_RS07530] or B2M23_RS11770

4. Xanthine:NAD+ Oxidoreductase, EC 1.17.1.4
   H2O + NAD+ + Xanthine → H+ + NADH + Urate  (cytosol)
   Genes: unknown gene and xdh [B2M23_RS18900] and unknown gene

Genes: purE, B2M23_RS11915, B2M23_RS09025, B2M23_RS13385, B2M23_RS00405, hpt, B2M23_RS11770, xdh

Subsystem: Purine catabolism